A KEGG organism pathway
Organism: Corynebacterium afermentans subsp. lipophilum (Prokaryotes > Bacteria > Actinomycetota > Corynebacterium)
Projected from a reference pathway through KEGG orthologs, so not all of it need apply to this organism.

Reaction sequence 1:
1. L-Glutamate => N-Acetyl-L-glutamate. Acetyl-CoA + L-Glutamate <=> CoA + N-Acetyl-L-glutamate (R00259, EC 2.3.1.1). Catalysed by glutamate N-acetyltransferase / amino-acid N-acetyltransferase: argJ (CAFEL_05250); N-acetylglutamate synthase: CAFEL_09635.
2. N-Acetyl-L-glutamate => N-Acetyl-L-glutamate 5-phosphate. ATP + N-Acetyl-L-glutamate <=> ADP + N-Acetyl-L-glutamate 5-phosphate (R02649, EC 2.7.2.8). Catalysed by acetylglutamate kinase: argB (CAFEL_05255).
3. N-Acetyl-L-glutamate 5-phosphate => N-Acetyl-L-glutamate 5-semialdehyde. N-Acetyl-L-glutamate 5-semialdehyde + Orthophosphate + NADP+ <=> N-Acetyl-L-glutamate 5-phosphate + NADPH + H+ (R03443, EC 1.2.1.38). Catalysed by N-acetyl-gamma-glutamyl-phosphate reductase: argC (CAFEL_05245).
4. N-Acetyl-L-glutamate 5-semialdehyde => N-Acetylornithine. N-Acetylornithine + 2-Oxoglutarate <=> N-Acetyl-L-glutamate 5-semialdehyde + L-Glutamate (R02283, EC 2.6.1.11). Catalysed by acetylornithine/N-succinyldiaminopimelate aminotransferase: argD (CAFEL_05260).
5. N-Acetylornithine <=> L-Ornithine. N-Acetylornithine + L-Glutamate <=> L-Ornithine + N-Acetyl-L-glutamate (R02282, EC 2.3.1.35). Catalysed by glutamate N-acetyltransferase / amino-acid N-acetyltransferase: argJ.

Reaction sequence 2:
1. Carbamoyl phosphate + L-Ornithine => L-Citrulline. Carbamoyl phosphate + L-Ornithine <=> Orthophosphate + L-Citrulline (R01398, EC 2.1.3.3). Catalysed by ornithine carbamoyltransferase: argF (CAFEL_05265).
2. L-Citrulline + L-Aspartate => N-(L-Arginino)succinate. ATP + L-Citrulline + L-Aspartate <=> AMP + Diphosphate + N-(L-Arginino)succinate (R01954, EC 6.3.4.5). Catalysed by argininosuccinate synthase: argG (CAFEL_05275).
3. N-(L-Arginino)succinate => L-Arginine + Fumarate. N-(L-Arginino)succinate <=> Fumarate + L-Arginine (R01086, EC 4.3.2.1). Catalysed by argininosuccinate lyase: argH (CAFEL_05280).

Reaction sequence 3 (genes listed for only part of it):
1. Ammonia => L-Glutamine. ATP + L-Glutamate + Ammonia <=> ADP + Orthophosphate + L-Glutamine (R00253, EC 6.3.1.2). Catalysed by glutamine synthetase: glnA1 (CAFEL_07655), glnA2 (CAFEL_07720).
2. L-Glutamine => Carbamoyl phosphate. 2 ATP + L-Glutamine + HCO3- + H2O <=> 2 ADP + Orthophosphate + L-Glutamate + Carbamoyl phosphate (R00575, EC 6.3.5.5). Catalysed by carbamoyl-phosphate synthase large subunit: carB2 (CAFEL_06090).
3. Carbamoyl phosphate => L-Citrulline. Reaction R01398 (argF), as in step 1 of reaction sequence 2.
4. L-Citrulline => N-(L-Arginino)succinate. Reaction R01954 (argG), as in step 2 of reaction sequence 2.
5. N-(L-Arginino)succinate => L-Arginine. Reaction R01086 (argH), as in step 3 of reaction sequence 2.
6. L-Arginine => CO2 + Ammonia. Reaction R13308. No gene is listed for this step.

Further reactions:
  L-Glutamate <=> Ammonia. L-Glutamate + NADP+ + H2O <=> 2-Oxoglutarate + Ammonia + NADPH + H+ (R00248, EC 1.4.1.4). Catalysed by glutamate dehydrogenase (NADP+): gdhA (CAFEL_07140).
  L-Glutamine => Ammonia. L-Glutamine + H2O <=> L-Glutamate + Ammonia (R00256, EC 3.5.1.2, 6.3.5.5). Catalysed by carbamoyl-phosphate synthase large subunit: carB2; phosphoribosylformylglycinamidine synthase subunit PurQ / glutaminase: purQ (CAFEL_09160).
  2-Oxoglutarate => L-Glutamate. L-Alanine + 2-Oxoglutarate <=> Pyruvate + L-Glutamate (R00258, EC 2.6.1.2). Catalysed by alanine-synthesizing transaminase: alaA (CAFEL_09980).

This pathway is Arginine biosynthesis - Corynebacterium afermentans subsp. lipophilum.
KEGG pathway cafe00220
Class: Metabolism > Amino acid metabolism

Modules complete in this genome:
  Ornithine biosynthesis, glutamate => ornithine (M00028)
  Arginine biosynthesis, ornithine => arginine (M00844)
